# Tryptophan metabolism - Pedobacter sp. KBS0701
KEGG pathway pek00380
Organism: Pedobacter sp. KBS0701 (Prokaryotes > Bacteria > Bacteroidota > Pedobacter)
Projected from a reference pathway through KEGG orthologs, so not all of it need apply to this organism.
Class: Metabolism > Amino acid metabolism

Reactions
- L-Tryptophan => L-Formylkynurenine. L-Tryptophan + Oxygen <=> L-Formylkynurenine (R00678, EC 1.13.11.11). Catalysed by tryptophan 2,3-dioxygenase: FFJ24_023295.
- 3-Hydroxy-L-kynurenine => 3-Hydroxyanthranilate. 3-Hydroxy-L-kynurenine + H2O <=> 3-Hydroxyanthranilate + L-Alanine (R02668, EC 3.7.1.3). Catalysed by kynureninase: kynU (FFJ24_010900).
- Serotonin => N-Acetylserotonin. Acetyl-CoA + Serotonin <=> CoA + N-Acetylserotonin (R02911, EC 2.3.1.87). Catalysed by aralkylamine N-acetyltransferase: FFJ24_003525.
- 3-Hydroxyanthranilate => Cinnavalininate. 2 3-Hydroxyanthranilate + 4 Oxygen <=> Cinnavalininate + 2 Superoxide + 2 Hydrogen peroxide + 2 H+ (R02670, EC 1.11.1.21, 1.11.1.6). Catalysed by catalase: FFJ24_016250; catalase-peroxidase: katG (FFJ24_001065).
- Indole-3-acetaldehyde => Indole-3-acetate. Indole-3-acetaldehyde + NAD+ + H2O <=> Indole-3-acetate + NADH + H+ (R02678, EC 1.2.1.3). Catalysed by aldehyde dehydrogenase (NAD+): FFJ24_022100.
- L-Formylkynurenine => Formylanthranilate. L-Formylkynurenine + H2O <=> Formylanthranilate + L-Alanine (R03936, EC 3.7.1.3). Catalysed by kynureninase: kynU.
- L-Kynurenine => Anthranilate. L-Kynurenine + H2O <=> Anthranilate + L-Alanine (R00987, EC 3.7.1.3). Catalysed by kynureninase: kynU.
- 2-Oxoadipate => Glutaryl-CoA. 2-Oxoadipate + CoA + NAD+ <=> Glutaryl-CoA + CO2 + NADH + H+ (R01933, EC 1.2.1.-). Catalysed by dihydrolipoyl dehydrogenase: lpdA (FFJ24_005470), lpdA (FFJ24_024720); 2-oxoglutarate dehydrogenase E2 component (dihydrolipoamide succinyltransferase): FFJ24_011105, odhB (FFJ24_018075).
- Glutaryl-CoA => Crotonoyl-CoA. Glutaryl-CoA + Electron-transferring flavoprotein <=> Crotonoyl-CoA + Reduced electron-transferring flavoprotein + CO2 (R02488, EC 1.3.8.6). Catalysed by glutaryl-CoA dehydrogenase: FFJ24_009090, FFJ24_014715.
- Acetoacetyl-CoA => Acetyl-CoA. 2 Acetyl-CoA <=> CoA + Acetoacetyl-CoA (R00238, EC 2.3.1.9). Catalysed by acetyl-CoA C-acetyltransferase: FFJ24_012200.
- 5-Hydroxyindoleacetaldehyde => 5-Hydroxyindoleacetate. 5-Hydroxyindoleacetaldehyde + NAD+ + H2O <=> 5-Hydroxyindoleacetate + H+ + NADH (R04903, EC 1.2.1.3). Catalysed by aldehyde dehydrogenase (NAD+): FFJ24_022100.
- Melatonin => 6-Hydroxymelatonin. Melatonin + [Reduced NADPH---hemoprotein reductase] + Oxygen <=> 6-Hydroxymelatonin + [Oxidized NADPH---hemoprotein reductase] + H2O (R03629, EC 1.14.14.1). Catalysed by cytochrome P450 / NADPH-cytochrome P450 reductase: FFJ24_004595.
